Organism: Sorghum bicolor
Source: MapMan bin assignment (PLAZA 5.0)

Preprophase microtubule organization (21):
- LOC110431226 (serine/threonine-protein phosphatase 2A 65 kDa regulatory subunit A)
- LOC110431277 (serine/threonine-protein phosphatase 2A 65 kDa regulatory subunit A)
- LOC110433379 (protein MOR1)
- LOC110437138 (serine/threonine-protein phosphatase PP2A-2 catalytic subunit)
- LOC8055392 (protein TONNEAU 1a)
- LOC8056717 (protein SABRE)
- LOC8059832 (serine/threonine-protein phosphatase PP2A-4 catalytic subunit)
- LOC8060658 (protein LONGIFOLIA 1)
- LOC8061883 (CLIP-associated protein)
- LOC8062264 (putative serine/threonine-protein phosphatase PP2A-4 catalytic subunit)
- LOC8063864 (protein LONGIFOLIA 1)
- LOC8064425 (uncharacterized LOC8064425)
- LOC8065034 (serine/threonine-protein phosphatase PP2A-1 catalytic subunit)
- LOC8069499 (probable serine/threonine-protein phosphatase 2A regulatory subunit B'' subunit TON2)
- LOC8073551 (serine/threonine-protein phosphatase PP2A-1 catalytic subunit)
- LOC8074753 (kinesin-like protein KIN-14H)
- LOC8077942 (microtubule-binding protein TANGLED1)
- LOC8079951 (protein TONNEAU 1a)
- LOC8081589 (kinesin-like protein KIN-14N)
- LOC8082285 (protein ABERRANT POLLEN TRANSMISSION 1)
- LOC8084710 (CLIP-associated protein)

Formation (22):
- LOC110432893 (dynamin-related protein 1C)
- LOC8055562 (syntaxin-71)
- LOC8058049 (dynamin-related protein 1E)
- LOC8060509 (syntaxin-related protein KNOLLE)
- LOC8061143 (vesicle-associated membrane protein 721)
- LOC8062585 (dynamin-related protein 1C)
- LOC8063555 (syntaxin-71)
- LOC8063568 (dynamin-related protein 5A)
- LOC8063672 (vesicle-associated membrane protein 721)
- LOC8064216 (serine/threonine-protein kinase Aurora-2)
- LOC8067343 (nucleolin 2)
- LOC8068023 (dynamin-related protein 5A)
- LOC8068408 (probable protein transport Sec1b)
- LOC8069058 (uncharacterized LOC8069058)
- LOC8069192 (novel plant SNARE 11)
- LOC8072882 (vesicle-associated membrane protein 721)
- LOC8078731 (serine/threonine-protein kinase Aurora-2)
- LOC8081667 (probable protein transport Sec1a)
- LOC8081813 (vesicle-associated membrane protein 724)
- LOC8085760 (probable protein transport Sec1a)
- LOC8086407 (187-kDa microtubule-associated protein AIR9)
- Sobic.001G493600

Phragmoplast microtubule organization (11):
- LOC8074302 (kinesin-like protein KIN-12F)
- LOC8079562 (microtubule-associated protein RP/EB family member 1A)
- LOC8065799 (microtubule-associated protein RP/EB family member 1C)
- LOC8078236 (65-kDa microtubule-associated protein 1)
- LOC8086244 (kinesin-like protein KIN-12G)
- LOC8063074 (65-kDa microtubule-associated protein 3)
- LOC8056418 (kinesin-like protein KIN-10A)
- LOC8082437 (65-kDa microtubule-associated protein 1)
- LOC8081326 (serine/threonine-protein kinase TIO)
- LOC8085809 (serine/threonine-protein kinase RUNKEL)
- LOC8063536 (kinesin-like protein KIN-12E)

Phragmoplast disassembly (13):
LOC8076464, LOC8068028, LOC8056210, LOC8075371, LOC8082354, LOC8067101, LOC8071336, Sobic.010G114200, LOC110430990, LOC8062876, LOC8067915, LOC8076598, LOC8059201

Endoplasmic reticulum (ER) reorganisation (25):
LOC8070298, LOC8078209, LOC110434999, LOC8076937, LOC8062662, LOC8072122, LOC8073333, LOC8066573, LOC8072345, LOC8085849, LOC110433922, LOC8066178, LOC8074554, LOC110433851, LOC8084434, LOC8068045, LOC8056761, LOC110432507, LOC8058915, LOC110430519, LOC8082332, LOC8084154, LOC8085376, LOC8084550, LOC8076660

MapMan bin: Cell cycle organisation > cytokinesis
Identifier: 13.4
Parent bin: Cell cycle organisation
Child terms with annotated genes: Cell cycle organisation > cytokinesis > preprophase microtubule organization (21); Cell cycle organisation > cytokinesis > cell-plate formation (22); Cell cycle organisation > cytokinesis > phragmoplast microtubule organization (11); Cell cycle organisation > cytokinesis > phragmoplast disassembly (13); Cell cycle organisation > cytokinesis > endoplasmic reticulum (ER) reorganisation (25)
